Cell cycle - yeast - Fusarium pseudograminearum
KEGG pathway fpu04111
Organism: Fusarium pseudograminearum (Eukaryotes > Fungi > Ascomycetes > Sordariomycetes)
Projected from a reference pathway through KEGG orthologs, so not all of it need apply to this organism.
Class: Cellular Processes > Cell growth and death

[Interactions and regulation (reference wiring, genes placed by orthology)]
FPSE_01027 [TTK] activates FPSE_03926 [MAD1] by phosphorylation.
FPSE_03926 [MAD1] dissociates from the complex of FPSE_00347 [MAD2] + FPSE_00631 [CDC20].
The complex of FPSE_00347 [MAD2] + FPSE_00631 [CDC20] activates the complex of FPSE_00347 [MAD2] + FPSE_00631 [CDC20] + FPSE_02579 [BUB3].
The complex of FPSE_00347 [MAD2] + FPSE_00631 [CDC20] + FPSE_02579 [BUB3] inhibits the complex of FPSE_04229 [APC1] group (FPSE_04229 [APC1], FPSE_10711 [APC2], FPSE_03510 [APC3], FPSE_03570 [APC4], FPSE_08227 [APC5], FPSE_04248 [APC6], FPSE_11886 [APC8], FPSE_08862 [APC10]) + FPSE_00631 [CDC20].
The complex of FPSE_04229 [APC1] group + FPSE_00631 [CDC20] inhibits FPSE_09125 [CDH1] by ubiquitination.
FPSE_04358 [HRAD1] binds FPSE_01462 [HRAD17].
The complex of FPSE_11738 [SKP1]/FPSE_05896 [CUL1]/FPSE_08616 [RBX1] + FPSE_00252 [CDC4]/FPSE_03552 [CDC4] inhibits FPSE_08578 [CDC6] by ubiquitination.
FPSE_08578 [CDC6] binds FPSE_03373 [ORC1] group (FPSE_03373 [ORC1], FPSE_00880 [ORC2], FPSE_01799 [ORC3], FPSE_00943 [ORC4], FPSE_10651 [ORC5], FPSE_08485 [ORC6]).
FPSE_03373 [ORC1] group binds FPSE_11890 [MCM5] group (FPSE_11890 [MCM5], FPSE_02676 [MCM7], FPSE_04409 [MCM4], FPSE_11904 [MCM2], FPSE_09138 [MCM3], FPSE_01935 [MCM6]).
The complex of FPSE_11515 [BUB1] + FPSE_02579 [BUB3] activates FPSE_00631 [CDC20] by phosphorylation.
FPSE_02579 [BUB3] activates the complex of FPSE_00347 [MAD2] + FPSE_00631 [CDC20] + FPSE_02579 [BUB3].
FPSE_04084 [CHEK2] inhibits FPSE_09383 [RFX1_2_3], FPSE_01005 [SSN6] and FPSE_08620 [TUP1].
FPSE_02090 [CDC28]/FPSE_04655 [CDC28] activates FPSE_10424 [SWI6] by phosphorylation.
FPSE_02090 [CDC28]/FPSE_04655 [CDC28] acts indirectly on the complex of FPSE_09306 [PHO85] + FPSE_04656 [PCL1].
FPSE_02090 [CDC28]/FPSE_04655 [CDC28] activates FPSE_10424 [SWI6] by phosphorylation.
FPSE_02090 [CDC28]/FPSE_04655 [CDC28] activates FPSE_08578 [CDC6] by phosphorylation.
FPSE_03144 [MIH1] activates FPSE_02090 [CDC28]/FPSE_04655 [CDC28] by dephosphorylation.
FPSE_03973 [CKS1] binds FPSE_02090 [CDC28]/FPSE_04655 [CDC28].
FPSE_03499 [ESP1] inhibits the complex of FPSE_09102 [SMC3] + FPSE_09127 [SMC1] + FPSE_04414 [SCC1] + FPSE_04103 [STAG1_2].
FPSE_10730 [BUB2] inhibits FPSE_07129 [TEM1].
FPSE_00791 [PHO81] inhibits FPSE_09306 [PHO85].
FPSE_00791 [PHO81] is linked to Orthophosphate (relation type not given).
FPSE_05870 [CDC45] binds FPSE_11890 [MCM5] group.
The complex of FPSE_09707 [DBF4] + FPSE_10003 [CDC7] activates FPSE_11890 [MCM5] group by phosphorylation.
The complex of FPSE_11738 [SKP1]/FPSE_05896 [CUL1]/FPSE_08616 [RBX1] + FPSE_01669 [MET30] inhibits FPSE_03645 [SWE1] by ubiquitination.
FPSE_03645 [SWE1] inhibits the complex of FPSE_02090 [CDC28]/FPSE_04655 [CDC28] + FPSE_11602 [CLB2] by phosphorylation.
The complex of FPSE_02090 [CDC28]/FPSE_04655 [CDC28] + FPSE_11602 [CLB2] inhibits FPSE_01182 [SWI5] by phosphorylation.
FPSE_01182 [SWI5] induces expression of FPSE_09306 [PHO85].
The complex of FPSE_11726 [HSL1] + FPSE_01329 [PRMT5] inhibits FPSE_03645 [SWE1] by phosphorylation.
The complex of FPSE_04229 [APC1] group + FPSE_09125 [CDH1] inhibits FPSE_11602 [CLB2] by ubiquitination.
The complex of FPSE_10692 [DBF2] + FPSE_08776 [MOB1] activates FPSE_01238 [CDC14] by phosphorylation.
FPSE_01238 [CDC14] activates FPSE_09125 [CDH1] and FPSE_01182 [SWI5] by dephosphorylation.

[Genes]
FPSE_02090: hypothetical protein [K04563; EC 2.7.11.22]
FPSE_04655: hypothetical protein [K04563; EC 2.7.11.22]
FPSE_10424: hypothetical protein [K06648]
FPSE_07396: hypothetical protein [K06647]
FPSE_08578: hypothetical protein [K02213]
FPSE_03373: hypothetical protein [K02603]
FPSE_00880: hypothetical protein [K02604]
FPSE_01799: hypothetical protein [K02605]
FPSE_00943: hypothetical protein [K02606]
FPSE_10651: hypothetical protein [K02607]
FPSE_08485: hypothetical protein [K02608]
FPSE_11904: hypothetical protein [K02540; EC 5.6.2.3]
FPSE_09138: hypothetical protein [K02541; EC 5.6.2.3]
FPSE_04409: hypothetical protein [K02212; EC 5.6.2.3]
FPSE_11890: hypothetical protein [K02209; EC 5.6.2.3]
FPSE_01935: hypothetical protein [K02542; EC 5.6.2.3]
FPSE_02676: hypothetical protein [K02210; EC 5.6.2.3]
FPSE_10003: hypothetical protein [K02214; EC 2.7.11.1]
FPSE_09707: hypothetical protein [K02309]
FPSE_05870: hypothetical protein [K06628]
FPSE_11720: hypothetical protein [K12412]
FPSE_04229: hypothetical protein [K03348]
FPSE_10711: hypothetical protein [K03349]
FPSE_03510: hypothetical protein [K03350]
FPSE_03570: hypothetical protein [K03351]
FPSE_08227: hypothetical protein [K03352]
FPSE_04248: hypothetical protein [K03353]
FPSE_11886: hypothetical protein [K03355]
FPSE_08862: hypothetical protein [K03357]
FPSE_00631: hypothetical protein [K03363]
FPSE_11738: hypothetical protein [K03094]
FPSE_05896: hypothetical protein [K03347]
FPSE_08616: hypothetical protein [K03868; EC 2.3.2.32]
FPSE_00519: hypothetical protein [K03360]
FPSE_00252: hypothetical protein [K03361]
FPSE_03552: hypothetical protein [K03361]
FPSE_04656: hypothetical protein [K06656]
FPSE_09306: hypothetical protein [K06655; EC 2.7.11.22]
FPSE_00791: hypothetical protein [K06653]
FPSE_04096: hypothetical protein [K06659]
FPSE_01027: hypothetical protein [K08866; EC 2.7.12.1]
FPSE_03926: hypothetical protein [K06679]
FPSE_00347: hypothetical protein [K02537]
FPSE_11515: hypothetical protein [K02178; EC 2.7.11.1]
FPSE_02579: hypothetical protein [K02180]
FPSE_12268: hypothetical protein [K02307]
FPSE_05009: hypothetical protein [K02216; EC 2.7.11.1]
FPSE_03499: hypothetical protein [K02365; EC 3.4.22.49]
FPSE_11543: hypothetical protein [K04354]
FPSE_00826: hypothetical protein [K04382; EC 3.1.3.16]
FPSE_03577: hypothetical protein [K03456]
FPSE_10730: hypothetical protein [K02179]
FPSE_07129: hypothetical protein [K06682]
FPSE_10692: hypothetical protein [K06684; EC 2.7.11.-]
FPSE_08776: hypothetical protein [K06685]
FPSE_01238: hypothetical protein [K06639; EC 3.1.3.16, 3.1.3.48]
FPSE_01182: hypothetical protein [K09202]
FPSE_09125: hypothetical protein [K03364]
FPSE_11602: hypothetical protein [K23469]
FPSE_03144: hypothetical protein [K02555; EC 3.1.3.48]
FPSE_03973: hypothetical protein [K02219]
FPSE_03645: hypothetical protein [K03114; EC 2.7.11.1]
FPSE_01669: hypothetical protein [K10259]
FPSE_00461: hypothetical protein [K18669; EC 2.7.12.1]
FPSE_11726: hypothetical protein [K02515; EC 2.7.11.-]
FPSE_01329: hypothetical protein [K02516; EC 2.1.1.320]
FPSE_04358: hypothetical protein [K02830; EC 3.1.11.2]
FPSE_01462: hypothetical protein [K06662]
FPSE_03116: hypothetical protein [K11272]
FPSE_04084: hypothetical protein [K06641; EC 2.7.11.1]
FPSE_09383: hypothetical protein [K09173]
FPSE_01005: hypothetical protein [K06665]
FPSE_08620: hypothetical protein [K06666]
FPSE_09127: hypothetical protein [K06636]
FPSE_09102: hypothetical protein [K06669]
FPSE_04414: hypothetical protein [K06670]
FPSE_04103: hypothetical protein [K06671]
FPSE_02299: hypothetical protein [K06672]
FPSE_11289: hypothetical protein [K06674]
FPSE_06058: hypothetical protein [K06675]
FPSE_02665: hypothetical protein [K06676]
FPSE_10002: hypothetical protein [K06677]
FPSE_08631: hypothetical protein [K06678]
